Pyridoxine 5'-phosphate biosynthesis in Vibrio aquimaris

Class: Cofactor biosynthesis. Proteins placed by automatic annotation (unreviewed entries).

Sub-pathway: pyridoxine 5'-phosphate from D-erythrose 4-phosphate
Step 1 of 5: erythrose-4-phosphate dehydrogenase (EC 1.2.1.72). Genes: epd (FIV01_02025, A0A5P9CGQ9)
  D-erythrose 4-phosphate + NAD(+) + H2O = 4-phospho-D-erythronate + NADH + 2 H(+) [RHEA:12056]
Step 2 of 5: 4-phosphoerythronate dehydrogenase (EC 1.1.1.290). Genes: pdxB (FIV01_10545, A0A5P9CKM3)
  4-phospho-D-erythronate + NAD(+) = (R)-3-hydroxy-2-oxo-4-phosphooxybutanoate + NADH + H(+) [RHEA:18829]
Step 3 of 5: phosphoserine transaminase (EC 2.6.1.52). Genes: serC (FIV01_08990, A0A5P9CLW8)
  O-phospho-L-serine + 2-oxoglutarate = 3-phosphooxypyruvate + L-glutamate [RHEA:14329]
  4-(phosphooxy)-L-threonine + 2-oxoglutarate = (R)-3-hydroxy-2-oxo-4-phosphooxybutanoate + L-glutamate [RHEA:16573]
Step 4 of 5: 4-hydroxythreonine-4-phosphate dehydrogenase (EC 1.1.1.262). Genes: pdxA (FIV01_12545, A0A5P9CM11)
  4-(phosphooxy)-L-threonine + NAD(+) = 3-amino-2-oxopropyl phosphate + CO2 + NADH [RHEA:32275]
Step 5 of 5: pyridoxine 5'-phosphate synthase (EC 2.6.99.2). Genes: pdxJ (FIV01_02395, A0A5P9CGE2)
  3-amino-2-oxopropyl phosphate + 1-deoxy-D-xylulose 5-phosphate = pyridoxine 5'-phosphate + phosphate + 2 H2O + H(+) [RHEA:15265]
